Organism: Solanum lycopersicum
Source: MapMan bin assignment (PLAZA 5.0)

Genes assigned to this bin (2):
- Solyc05g041220.3
- Solyc07g045550.3

MapMan bin: RNA biosynthesis > transcriptional regulation > transcription factor (SAP)
Identifier: 15.5.46
Parent bin: RNA biosynthesis > transcriptional regulation
